Organism: Geodermatophilus saharensis. Proteins placed by automatic annotation (unreviewed entries).

Member: 3-hydroxyacyl-CoA dehydrogenase (EC 1.1.1.35). Genes: SAMN04488107_2355 (A0A239E3H6)
  a (3S)-3-hydroxyacyl-CoA + NAD(+) = a 3-oxoacyl-CoA + NADH + H(+) [RHEA:22432]

Pathway: fatty acid beta-oxidation (lipid metabolism) in Geodermatophilus saharensis.
